Organism: Rhodopirellula islandica. Proteins placed by automatic annotation (unreviewed entries).

Sub-pathway: (S)-malate from fumarate
Step 1 of 1: fumarate hydratase (EC 4.2.1.2). Genes: fumC (RISK_003975, A0A0J1BBW8)
  (S)-malate = fumarate + H2O [RHEA:12460]

Sub-pathway: isocitrate from oxaloacetate
Step 1 of 2: citrate synthase (unknown stereospecificity) (EC 2.3.3.16); citrate (Si)-synthase (EC 2.3.3.1). Genes: RISK_001899 (A0A0J1BHS7)
  oxaloacetate + acetyl-CoA + H2O = citrate + CoA + H(+) [RHEA:16845]
Step 2 of 2: aconitate hydratase (EC 4.2.1.3); 2-methylisocitrate dehydratase (EC 4.2.1.99). Genes: RISK_003034 (A0A0J1BE24)
  citrate = D-threo-isocitrate [RHEA:10336]
  (2S,3R)-3-hydroxybutane-1,2,3-tricarboxylate = 2-methyl-cis-aconitate + H2O [RHEA:17941]

Sub-pathway: succinate from succinyl-CoA (ligase route)
Step 1 of 1: succinate--CoA ligase (ADP-forming) (EC 6.2.1.5); succinate--CoA ligase (GDP-forming) (EC 6.2.1.4). Genes: sucD (RISK_005713, A0A0J1B7D3), sucC (RISK_005712, A0A0J1B859)
  succinate + ATP + CoA = succinyl-CoA + ADP + phosphate [RHEA:17661]
  GTP + succinate + CoA = succinyl-CoA + GDP + phosphate [RHEA:22120]

Pathway: tricarboxylic acid cycle (carbohydrate metabolism) in Rhodopirellula islandica.
